Organism: Macellibacteroides fermentans. Proteins placed by automatic annotation (unreviewed entries).

Member: dTDP-4-dehydrorhamnose 3,5-epimerase (EC 5.1.3.13). Genes: SAMN05660349_01370 (A0A1T5BL17), F5613_000764 (A0A8E1ZUI6), F5613_002955 (A0A8E2A4R1)
  dTDP-4-dehydro-6-deoxy-alpha-D-glucose = dTDP-4-dehydro-beta-L-rhamnose [RHEA:16969]
Member: dTDP-4-dehydrorhamnose reductase (EC 1.1.1.133). Genes: SAMN05660349_02757 (A0A1T5E2Z5), F5613_002272 (A0A8E1ZYV0)
  dTDP-beta-L-rhamnose + NADP(+) = dTDP-4-dehydro-beta-L-rhamnose + NADPH + H(+) [RHEA:21796]

Pathway: dTDP-L-rhamnose biosynthesis (carbohydrate biosynthesis) in Macellibacteroides fermentans.
